A KEGG organism pathway
Organism: Candidatus Nitrosopumilus koreensis (Prokaryotes > Archaea > Nitrososphaerota > Nitrosopumilus)
Derived from the reference map by orthology, which does not show that the pathway is active here.

[Reaction sequence 1 (genes listed for only part of it)]
(1) CO2 + D-Ribulose 1,5-bisphosphate => 3-Phospho-D-glycerate. Reaction R00024. No gene is listed for this step.
(2) 3-Phospho-D-glycerate => 3-Phospho-D-glyceroyl phosphate. ATP + 3-Phospho-D-glycerate <=> ADP + 3-Phospho-D-glyceroyl phosphate (R01512, EC 2.7.2.3). Catalysed by phosphoglycerate kinase: NKOR_02570.
(3) 3-Phospho-D-glyceroyl phosphate => D-Glyceraldehyde 3-phosphate. D-Glyceraldehyde 3-phosphate + Orthophosphate + NAD+ <=> 3-Phospho-D-glyceroyl phosphate + NADH + H+ (R01061, EC 1.2.1.59). Catalysed by glyceraldehyde-3-phosphate dehydrogenase (NAD(P)+) (phosphorylating): NKOR_04585. Alternatively: D-Glyceraldehyde 3-phosphate + Orthophosphate + NADP+ <=> 3-Phospho-D-glyceroyl phosphate + NADPH + H+ (R01063, EC 1.2.1.59). Catalysed by glyceraldehyde-3-phosphate dehydrogenase (NAD(P)+) (phosphorylating): NKOR_04585.
(4) D-Glyceraldehyde 3-phosphate <=> Glycerone phosphate (R01015, EC 5.3.1.1). Catalysed by triosephosphate isomerase (TIM): NKOR_05385.
(5) D-Glyceraldehyde 3-phosphate + Glycerone phosphate => D-Fructose 1,6-bisphosphate. Reaction R01068. No gene is listed for this step.
(6) D-Fructose 1,6-bisphosphate => D-Fructose 6-phosphate. Reaction R00762. No gene is listed for this step.
(7) D-Fructose 6-phosphate + D-Glyceraldehyde 3-phosphate <=> D-Erythrose 4-phosphate + D-Xylulose 5-phosphate (R01067, EC 2.2.1.1). Catalysed by transketolase: NKOR_01345, NKOR_01350.
(8) D-Erythrose 4-phosphate + Glycerone phosphate => Sedoheptulose 1,7-bisphosphate. Reaction R01829. No gene is listed for this step.
(9) From the product of step 7: D-Erythrose 4-phosphate + D-Fructose 6-phosphate => Sedoheptulose 7-phosphate + D-Glyceraldehyde 3-phosphate. Sedoheptulose 7-phosphate + D-Glyceraldehyde 3-phosphate <=> D-Erythrose 4-phosphate + D-Fructose 6-phosphate (R08575, EC 2.2.1.2). Catalysed by transaldolase: NKOR_01355.
(10) From the product of step 8: Sedoheptulose 1,7-bisphosphate => Sedoheptulose 7-phosphate. Reaction R01845. No gene is listed for this step.
(11) Sedoheptulose 7-phosphate + D-Glyceraldehyde 3-phosphate <=> D-Ribose 5-phosphate + D-Xylulose 5-phosphate (R01641, EC 2.2.1.1). Catalysed by transketolase: NKOR_01345, NKOR_01350.
(12) D-Ribose 5-phosphate <=> D-Ribulose 5-phosphate (R01056, EC 5.3.1.6). Catalysed by ribose 5-phosphate isomerase A: NKOR_00930.
(13) From the product of step 11: D-Xylulose 5-phosphate => D-Ribulose 5-phosphate. Reaction R01529. No gene is listed for this step.
(14) D-Ribulose 5-phosphate => D-Ribulose 1,5-bisphosphate. Reaction R01523. No gene is listed for this step.

[Further reactions]
* Oxaloacetate => (S)-Malate. (S)-Malate + NAD+ <=> Oxaloacetate + NADH + H+ (R00342, EC 1.1.1.37). Catalysed by malate dehydrogenase: NKOR_01540, NKOR_03485.
* Pyruvate => Phosphoenolpyruvate. ATP + Pyruvate + Orthophosphate <=> AMP + Phosphoenolpyruvate + Diphosphate (R00206, EC 2.7.9.1). Catalysed by pyruvate, orthophosphate dikinase: NKOR_05390.
* Oxaloacetate => Phosphoenolpyruvate. ATP + Oxaloacetate <=> ADP + Phosphoenolpyruvate + CO2 (R00341, EC 4.1.1.49). Catalysed by phosphoenolpyruvate carboxykinase (ATP): NKOR_01930.

The pathway described above: Carbon fixation in photosynthetic organisms - Candidatus Nitrosopumilus koreensis
KEGG pathway nkr00710
Class: Metabolism > Energy metabolism
